# Potri.004G074300 targets

Organism: Populus trichocarpa
Source: PlantRegMap
Method: promoter motif matches that lie in conserved elements or pass the FunTFBS conservation filter

Targets with a functional binding site (FunTFBS) (27):
Potri.001G102200, Potri.001G374000, Potri.002G097500, Potri.002G201400, Potri.003G165700, Potri.005G121400, Potri.006G029500, Potri.007G131300, Potri.009G155100, Potri.010G036500, Potri.010G135100, Potri.010G156900, Potri.010G191100, Potri.010G191200, Potri.011G003400, Potri.011G043200, Potri.011G115900, Potri.011G124300, Potri.012G142400, Potri.013G138100, Potri.014G008900, Potri.014G096700, Potri.014G096800, Potri.015G026600, Potri.015G098500,
Potri.016G021700, Potri.017G094000

Targets with a motif in a conserved element (15):
Potri.001G029000, Potri.001G029200, Potri.001G315900, Potri.001G392900, Potri.001G397600, Potri.001G410200, Potri.002G125900, Potri.007G051800, Potri.007G132900, Potri.008G128100, Potri.008G178300, Potri.009G133400, Potri.012G031100, Potri.014G106000, Potri.016G108000
